Organism: Plasmodium inui San Antonio 1. Proteins placed by automatic annotation (unreviewed entries).

Sub-pathway: AMP from IMP
Step 1 of 2: adenylosuccinate synthase (EC 6.3.4.4). Genes: C922_01034 (W7AA97)
  IMP + L-aspartate + GTP = N(6)-(1,2-dicarboxyethyl)-AMP + GDP + phosphate + 2 H(+) [RHEA:15753]
Step 2 of 2: adenylosuccinate lyase (EC 4.3.2.2). Genes: C922_02831 (W7ANF0)
  N(6)-(1,2-dicarboxyethyl)-AMP = fumarate + AMP [RHEA:16853]
  (2S)-2-[5-amino-1-(5-phospho-beta-D-ribosyl)imidazole-4-carboxamido]succinate = 5-amino-1-(5-phospho-beta-D-ribosyl)imidazole-4-carboxamide + fumarate [RHEA:23920]

Pathway: AMP biosynthesis via de novo pathway (purine metabolism) in Plasmodium inui San Antonio 1.
